Methylglyoxal degradation in Pandoraea captiosa

Class: Secondary metabolite metabolism. Proteins placed by automatic annotation (unreviewed entries).

Sub-pathway: (R)-lactate from methylglyoxal
Step 1 of 2: lactoylglutathione lyase (EC 4.4.1.5). Genes: gloA (PCA31118_02606, A0A5E5A4S1)
  (R)-S-lactoylglutathione = methylglyoxal + glutathione [RHEA:19069]
Step 2 of 2: hydroxyacylglutathione hydrolase (EC 3.1.2.6). Genes: gloB (PCA31118_04593, A0A5E5AMB4)
  an S-(2-hydroxyacyl)glutathione + H2O = a 2-hydroxy carboxylate + glutathione + H(+) [RHEA:21864]
